One subsystem of Merdicola_faecigallinarum_corn_gapFilled_adapted (ParkinsonLab/Chicken_microbiome), a genome-scale metabolic model of Candidatus Merdicola faecigallinarum: 3 reactions and 3 genes.

- H+ + Pyruvate + Glyceraldehyde3-phosphate → CO2 + 1-deoxy-D-xylulose5-phosphate in the cytosol. 1-Deoxy-D-xylulose-5-phosphate pyruvate-lyase (carboxylating) (EC 2.2.1.7, 4.1.3.37), encoded by k141_121_6198_7982 or k141_155_1848_3692. KEGG R05636; MetaNetX MNXR97831.
- L-Cysteine + a [ThiI sulfur-carrier protein]-L-cysteine → L-Alanine + a ThiI persulfide in the cytosol. RXN-9787 (EC 2.8.1.7), encoded by k141_112_10537_9497.
- a ThiI persulfide + Adenylated-ThiS-Proteins + 2 Reducedferredoxin → AMP + a [ThiI sulfur-carrier protein]-L-cysteine + C-terminal Gly-NH-CH(2)-C(O)SH residue + 2 Oxidizedferredoxin in the cytosol. RXN-9788 (EC 2.8.1.7), encoded by k141_112_10537_9497.

Subsystem: thiazole component of thiamine diphosphate biosynthesis II